Organism: Novosphingobium mathurense. Proteins placed by automatic annotation (unreviewed entries).

Member: dTDP-4-dehydrorhamnose 3,5-epimerase (EC 5.1.3.13). Genes: SAMN06295987_11440 (A0A1U6ITQ3)
  dTDP-4-dehydro-6-deoxy-alpha-D-glucose = dTDP-4-dehydro-beta-L-rhamnose [RHEA:16969]
Member: dTDP-4-dehydrorhamnose reductase (EC 1.1.1.133). Genes: SAMN06295987_11438 (A0A1U6ITR4)
  dTDP-beta-L-rhamnose + NADP(+) = dTDP-4-dehydro-beta-L-rhamnose + NADPH + H(+) [RHEA:21796]

Pathway: dTDP-L-rhamnose biosynthesis (carbohydrate biosynthesis) in Novosphingobium mathurense.
